Coenzyme A biosynthesis in Nitrosococcus halophilus Nc 4

Class: Cofactor biosynthesis. Proteins placed by automatic annotation (unreviewed entries).

Sub-pathway: CoA from (R)-pantothenate
Step 1 of 5: pantothenate kinase (EC 2.7.1.33). Genes: coaX (Nhal_2647, D5BX40)
  (R)-pantothenate + ATP = (R)-4'-phosphopantothenate + ADP + H(+) [RHEA:16373]
Step 3 of 5: phosphopantothenoylcysteine decarboxylase (EC 4.1.1.36); phosphopantothenate--cysteine ligase (CTP) (EC 6.3.2.5). Genes: coaBC (Nhal_3804, D5C3B2)
  N-[(R)-4-phosphopantothenoyl]-L-cysteine + H(+) = (R)-4'-phosphopantetheine + CO2 [RHEA:16793]
  (R)-4'-phosphopantothenate + L-cysteine + CTP = N-[(R)-4-phosphopantothenoyl]-L-cysteine + CMP + diphosphate + H(+) [RHEA:19397]
Step 4 of 5: pantetheine-phosphate adenylyltransferase (EC 2.7.7.3). Genes: coaD (Nhal_2206, D5C574)
  (R)-4'-phosphopantetheine + ATP + H(+) = 3'-dephospho-CoA + diphosphate [RHEA:19801]
Step 5 of 5: dephospho-CoA kinase (EC 2.7.1.24). Genes: coaE (Nhal_3850, D5C3F5)
  3'-dephospho-CoA + ATP = ADP + CoA + H(+) [RHEA:18245]
